Pathway: O-Antigen repeat unit biosynthesis - Paenibacillus crassostreae
KEGG pathway pcx00542
Organism: Paenibacillus crassostreae (Prokaryotes > Bacteria > Bacilli > Paenibacillus)
Genes are placed on KEGG's reference pathway by orthology. The organism may not use every step.
Only part of this genome's gene assignments is listed here.
Class: Metabolism > Glycan biosynthesis and metabolism

Genes:
LPB68_14050: undecaprenyl-phosphate alpha-N-acetylglucosaminyl 1-phosphate transferase [K02851; EC 2.7.8.33, 2.7.8.35]
